EMBL GEMs Streptococcus plurextorum DSM 22810: Nucleotide Salvage Pathway
Organism: Streptococcus plurextorum DSM 22810
88 reactions and 47 genes.
The model file names no subsystems; reactions are grouped by the subsystem or pathway that their identifiers have in BiGG, VMH, KEGG or MetaCyc, so a group may be only a fragment of its pathway.

1. 2',3'-cyclic-nucleotide phosphodiesterase (UMP) (periplasm) (23PDE2pp), EC 3.1.4.16
   2',3'-Cyclic UMP + H2O -> 3'-UMP + H+  (periplasm)
   Genes: WP_027972199.1

2. 3'-nucleotidase (UMP) (periplasm) (3NTD2pp), EC 3.1.3.6
   3'-UMP + H2O -> Phosphate + Uridine  (periplasm)
   Genes: WP_027972199.1

3. 2',3'-cyclic-nucleotide phosphodiesterase (CMP) (periplasm) (23PDE4pp), EC 3.1.4.16
   2',3'-Cyclic CMP + H2O -> 3'-cmp + H+  (periplasm)
   Genes: WP_027972199.1

4. 3'-nucleotidase (CMP) (periplasm) (3NTD4pp), EC 3.1.3.6
   3'-cmp + H2O -> Cytidine + Phosphate  (periplasm)
   Genes: WP_027972199.1

5. 2',3'-cyclic-nucleotide phosphodiesterase (AMP) (periplasm) (23PDE7pp), EC 3.1.4.16
   2',3'-Cyclic AMP + H2O -> 3'-AMP + H+  (periplasm)
   Genes: WP_027972199.1

6. 3'-nucleotidase (AMP) (periplasm) (3NTD7pp), EC 3.1.3.6
   3'-AMP + H2O -> Adenosine + Phosphate  (periplasm)
   Genes: WP_027972199.1

7. 2',3'-cyclic-nucleotide phosphodiesterase (GMP) (periplasm) (23PDE9pp), EC 3.1.4.16
   2',3'-Cyclic GMP + H2O -> 3'-GMP + H+  (periplasm)
   Genes: WP_027972199.1

8. 3'-nucleotidase (GMP) (periplasm) (3NTD9pp), EC 3.1.3.6
   3'-GMP + H2O -> Guanosine + Phosphate  (periplasm)
   Genes: WP_027972199.1

9. Adenylate kinase (ADK1), EC 2.7.4.3
   AMP + ATP <-> 2 ADP  (cytosol)
   Genes: WP_027972209.1

10. ATP amine hydrolysis (spontaneous) (ATPHs), EC 3.5.4.18
   ATP + H+ + H2O -> ITP + Ammonium  (cytosol)
   Genes: none (spontaneous)

11. Nucleoside-triphosphatase (ITP) (NTP10), EC 3.6.1.5
   H2O + ITP -> H+ + IDP + Phosphate  (cytosol)
   Genes: WP_027972481.1

12. Nucleoside triphosphate pyrophosphorylase (itp) (NTPP9), EC 3.6.1.8
   H2O + ITP -> H+ + IMP + Diphosphate  (cytosol)
   Genes: WP_027972381.1

13. Cytosine deaminase (CSND), EC 3.5.4.1
   Cytosine + H+ + H2O -> Ammonium + Uracil  (cytosol)
   Genes: WP_027972339.1

14. Deoxyuridine phosphorylase (DURIPP), EC 2.4.2.4
   Deoxyuridine + Phosphate <-> 2-Deoxy-D-ribose 1-phosphate + Uracil  (cytosol)
   Genes: WP_027970905.1 or WP_027972364.1 or WP_027972365.1

15. Purine-nucleoside phosphorylase (Deoxyadenosine) (PUNP2), EC 2.4.2.1
   Deoxyadenosine + Phosphate <-> 2-Deoxy-D-ribose 1-phosphate + Adenine  (cytosol)
   Genes: WP_027972364.1 or WP_027972365.1

16. Purine-nucleoside phosphorylase (Deoxyguanosine) (PUNP4), EC 2.4.2.4
   Deoxyguanosine + Phosphate <-> 2-Deoxy-D-ribose 1-phosphate + Guanine  (cytosol)
   Genes: WP_027972364.1 or WP_027972365.1

17. Purine-nucleoside phosphorylase (Deoxyinosine) (PUNP6), EC 2.4.2.4
   Deoxyinosine + Phosphate <-> 2-Deoxy-D-ribose 1-phosphate + Hypoxanthine  (cytosol)
   Genes: WP_027972364.1 or WP_027972365.1

18. Thymidine phosphorylase (TMDPP), EC 2.4.2.4
   Phosphate + Thymidine <-> 2-Deoxy-D-ribose 1-phosphate + Thymine  (cytosol)
   Genes: WP_027970905.1

19. Hypoxanthine phosphoribosyltransferase (Hypoxanthine) (HXPRT), EC 2.4.2.8
   Hypoxanthine + 5-Phospho-alpha-D-ribose 1-diphosphate -> IMP + Diphosphate  (cytosol)
   Genes: WP_027972407.1

20. Purine-nucleoside phosphorylase (Inosine) (PUNP5), EC 2.4.2.15
   Inosine + Phosphate <-> Hypoxanthine + Alpha-D-Ribose 1-phosphate  (cytosol)
   Genes: WP_027972364.1 or WP_027972365.1

21. Purine-nucleoside phosphorylase (Adenosine) (PUNP1), EC 2.4.2.1
   Adenosine + Phosphate <-> Adenine + Alpha-D-Ribose 1-phosphate  (cytosol)
   Genes: WP_027972364.1 or WP_027972365.1

22. Adenine phosphoribosyltransferase (ADPT), EC 2.4.2.8
   Adenine + 5-Phospho-alpha-D-ribose 1-diphosphate -> AMP + Diphosphate  (cytosol)
   Genes: WP_002294507.1 or WP_027971991.1 or WP_027972476.1

23. Purine-nucleoside phosphorylase (Guanosine) (PUNP3), EC 2.4.2.15
   Guanosine + Phosphate <-> Guanine + Alpha-D-Ribose 1-phosphate  (cytosol)
   Genes: WP_027972364.1 or WP_027972365.1

24. Guanine phosphoribosyltransferase (GUAPRT), EC 2.4.2.8
   Guanine + 5-Phospho-alpha-D-ribose 1-diphosphate -> GMP + Diphosphate  (cytosol)
   Genes: WP_002294507.1 or WP_027971991.1 or WP_027972407.1 or WP_027972476.1

25. Guanylate kinase (GMP:ATP) (GK1), EC 2.7.4.8
   ATP + GMP <-> ADP + GDP  (cytosol)
   Genes: WP_027972705.1

26. 5'-nucleotidase (GMP) (NTD9), EC 3.1.3.5
   GMP + H2O -> Guanosine + Phosphate  (cytosol)
   Genes: WP_027972199.1

27. Purine-nucleoside phosphorylase (Xanthosine) (PUNP7), EC 2.4.2.1
   Phosphate + Xanthosine <-> Alpha-D-Ribose 1-phosphate + Xanthine  (cytosol)
   Genes: WP_027972364.1 or WP_027972365.1

28. Pyrimidine-nucleoside phosphorylase (uracil) (PYNP2r), EC 2.4.2.3
   Phosphate + Uridine <-> Alpha-D-Ribose 1-phosphate + Uracil  (cytosol)
   Genes: WP_027970905.1 or WP_027971902.1

29. Uracil phosphoribosyltransferase (UPPRT), EC 2.4.2.9
   5-Phospho-alpha-D-ribose 1-diphosphate + Uracil -> Diphosphate + UMP  (cytosol)
   Genes: WP_027971031.1 or WP_027971983.1

30. 5'-nucleotidase (UMP) (NTD2), EC 3.1.3.5
   H2O + UMP -> Phosphate + Uridine  (cytosol)
   Genes: WP_027970968.1 or WP_027971724.1 or WP_027971976.1 or WP_027972199.1

31. Uridine kinase  ATPUridine (URIK1), EC 2.7.1.48
   ATP + Uridine -> ADP + H+ + UMP  (cytosol)
   Genes: WP_027971272.1

32. UMP kinase (UMPK), EC 2.7.4.4
   ATP + UMP <-> ADP + UDP  (cytosol)
   Genes: WP_027971439.1 or WP_027971698.1

33. Uridine kinase (GTP:Uridine) (URIK2), EC 2.7.1.48
   GTP + Uridine -> GDP + H+ + UMP  (cytosol)
   Genes: WP_027971272.1

34. Xanthine phosphoribosyltransferase (XPPT), EC 2.4.2.8
   5-Phospho-alpha-D-ribose 1-diphosphate + Xanthine -> Diphosphate + Xanthosine 5'-phosphate  (cytosol)
   Genes: WP_027971843.1 or WP_027972476.1

35. 5'-nucleotidase (XMP) (NTD10), EC 3.1.3.5
   H2O + Xanthosine 5'-phosphate -> Phosphate + Xanthosine  (cytosol)
   Genes: WP_027972199.1

36. Cytidylate kinase (CMP) (CYTK1), EC 2.7.4.25
   ATP + CMP <-> ADP + CDP  (cytosol)
   Genes: WP_027971439.1

37. Nucleoside-diphosphate kinase (ATP:CDP) (NDPK3), EC 2.7.4.6
   ATP + CDP <-> ADP + CTP  (cytosol)
   Genes: WP_027972179.1

38. Nucleoside-triphosphatase (CTP) (NTP5), EC 3.6.1.5
   CTP + H2O -> CDP + H+ + Phosphate  (cytosol)
   Genes: WP_027972481.1

39. Ribonucleoside-diphosphate reductase (CDP) (RNDR3), EC 1.17.4.1
   CDP + Reduced thioredoxin -> DCDP + H2O + Oxidized thioredoxin  (cytosol)
   Genes: WP_027972692.1 or (WP_037622536.1 and WP_037622538.1)

40. Cytidylate kinase (dCMP) (CYTK2), EC 2.7.4.25
   ATP + DCMP <-> ADP + DCDP  (cytosol)
   Genes: WP_027971439.1

41. Nucleoside-diphosphate kinase (ATP:dCDP) (NDPK7), EC 2.7.4.6
   ATP + DCDP <-> ADP + DCTP  (cytosol)
   Genes: WP_027972179.1

42. Nucleoside triphosphate pyrophosphorylase (dctp) (NTPP3), EC 3.6.1.65
   DCTP + H2O -> DCMP + H+ + Diphosphate  (cytosol)
   Genes: WP_027971020.1

43. 5'-nucleotidase (dCMP) (NTD3), EC 3.1.3.89
   DCMP + H2O -> Deoxycytidine + Phosphate  (cytosol)
   Genes: WP_027972199.1 or WP_037622432.1

44. Deoxycytidine deaminase (DCYTD), EC 3.5.4.5
   Deoxycytidine + H+ + H2O -> Deoxyuridine + Ammonium  (cytosol)
   Genes: WP_027970903.1

45. Deoxyuridine kinase (ATP:Deoxyuridine) (DURIK1), EC 2.7.1.21
   ATP + Deoxyuridine -> ADP + DUMP + H+  (cytosol)
   Genes: WP_027970996.1

46. 5'-nucleotidase (dUMP) (NTD1), EC 3.1.3.89
   DUMP + H2O -> Deoxyuridine + Phosphate  (cytosol)
   Genes: WP_027970968.1 or WP_027971724.1 or WP_027971976.1 or WP_027972199.1 or WP_037622432.1

47. Thymidylate synthase (TMDS), EC 2.1.1.45
   DUMP + 5,10-Methylenetetrahydrofolate -> 7,8-Dihydrofolate + DTMP  (cytosol)
   Genes: WP_027971447.1

48. DTMP kinase (DTMPK), EC 2.7.4.9
   ATP + DTMP <-> ADP + DTDP  (cytosol)
   Genes: WP_027971431.1

49. Nucleoside-diphosphate kinase (ATP:dTDP) (NDPK4), EC 2.7.4.6
   ATP + DTDP <-> ADP + DTTP  (cytosol)
   Genes: WP_027972179.1

50. 5'-nucleotidase (dTMP) (NTD5), EC 3.1.3.89
   DTMP + H2O -> Phosphate + Thymidine  (cytosol)
   Genes: WP_027970968.1 or WP_027971724.1 or WP_027971976.1 or WP_027972199.1 or WP_037622432.1

51. Thymidine kinase (ATP:thymidine) (TMDK1), EC 2.7.1.21
   ATP + Thymidine -> ADP + DTMP + H+  (cytosol)
   Genes: WP_027970996.1

52. Uridylate kinase (dUMP) (URIDK2r), EC 2.7.4.9
   ATP + DUMP <-> ADP + DUDP  (cytosol)
   Genes: WP_027971431.1 or WP_027971439.1 or WP_027971698.1

53. Nucleoside-diphosphate kinase (ATP:dUDP) (NDPK6), EC 2.7.4.6
   ATP + DUDP <-> ADP + DUTP  (cytosol)
   Genes: WP_027972179.1

54. DUTP diphosphatase (DUTPDP), EC 3.6.1.23
   DUTP + H2O -> DUMP + H+ + Diphosphate  (cytosol)
   Genes: WP_027972489.1

55. Nucleoside triphosphate pyrophosphorylase (ctp) (NTPP4), EC 3.6.1.8
   CTP + H2O -> CMP + H+ + Diphosphate  (cytosol)
   Genes: WP_027971020.1

56. Ribonucleoside triphosphate reductase  CTP (RNTR3), EC 1.17.4.2
   CTP + Reduced thioredoxin -> DCTP + H2O + Oxidized thioredoxin  (cytosol)
   Genes: WP_027970972.1 or WP_027971675.1 or WP_037622821.1

57. Deoxyadenylate kinase (DADK), EC 2.7.4.3
   ATP + DAMP <-> ADP + DADP  (cytosol)
   Genes: WP_027971782.1 or WP_027972209.1

58. Nucleoside-diphosphate kinase (ATP:dADP) (NDPK8), EC 2.7.4.6
   ATP + DADP <-> ADP + DATP  (cytosol)
   Genes: WP_027972179.1

59. DATP amine hydrolysis (spontaneous) (DATPHs)
   DATP + H+ + H2O -> DITP + Ammonium  (cytosol)
   Genes: none (spontaneous)

60. Nucleoside triphosphate pyrophosphorylase (ditp) (NTPP10), EC 3.6.1.66
   DITP + H2O -> DIMP + H+ + Diphosphate  (cytosol)
   Genes: WP_027972381.1

61. 5'-nucleotidase (dIMP) (NTD12)
   DIMP + H2O -> Deoxyinosine + Phosphate  (cytosol)
   Genes: WP_037622432.1

62. Diguanylate cyclase (DGUNC)
   2 GTP -> 2 Diphosphate + Cyclic diguanosine monophosphate  (cytosol)
   Genes: WP_027970911.1 or WP_027971216.1 or WP_027971859.1 or WP_027972158.1 or WP_027972159.1

63. GTP amine hydrolysis (spontaneous) (GTPHs)
   GTP + H+ + H2O -> Ammonium + XTP  (cytosol)
   Genes: none (spontaneous)

64. Nucleoside triphosphate pyrophosphorylase (xtp) (NTPP11), EC 3.6.1.66
   H2O + XTP -> H+ + Diphosphate + Xanthosine 5'-phosphate  (cytosol)
   Genes: WP_027972381.1

65. Linear diguanylate phosphodiesterase (LDGUNPD)
   H2O + 5-Phosphoguanylyl(3->5)guanosine -> 2 GMP + H+  (cytosol)

66. Nucleoside-diphosphate kinase (ATP:GDP) (NDPK1), EC 2.7.4.6
   ATP + GDP <-> ADP + GTP  (cytosol)
   Genes: WP_027972179.1

67. Nucleoside-diphosphate kinase (ATP:UDP) (NDPK2), EC 2.7.4.6
   ATP + UDP <-> ADP + UTP  (cytosol)
   Genes: WP_027972179.1

68. Ribonucleoside triphosphate reductase  UTP (RNTR4), EC 1.17.4.2
   Reduced thioredoxin + UTP -> DUTP + H2O + Oxidized thioredoxin  (cytosol)
   Genes: WP_027970972.1 or WP_027971675.1 or WP_037622821.1

69. Nicotinate-nucleotide adenylyltransferase (NNATr), EC 2.7.7.18
   ATP + H+ + Nicotinate D-ribonucleotide <-> Deamino-NAD+ + Diphosphate  (cytosol)
   Genes: WP_027971961.1

70. 5'-nucleotidase (CMP) (NTD4), EC 3.1.3.91
   CMP + H2O -> Cytidine + Phosphate  (cytosol)
   Genes: WP_027972199.1

71. Cytidine deaminase (CYTD), EC 3.5.4.5
   Cytidine + H+ + H2O -> Ammonium + Uridine  (cytosol)
   Genes: WP_027970903.1

72. ATP:cytidine 5'-phosphotransferase (CYTDK1), EC 2.7.1.48
   ATP + Cytidine -> ADP + CMP + H+  (cytosol)
   Genes: WP_027971272.1

73. Cytidine kinase (GTP) (CYTDK2), EC 2.7.1.48
   Cytidine + GTP -> CMP + GDP + H+  (cytosol)
   Genes: WP_027971272.1

74. 5'-nucleotidase (dAMP) (NTD6), EC 3.1.3.89
   DAMP + H2O -> Deoxyadenosine + Phosphate  (cytosol)
   Genes: WP_027972199.1 or WP_037622432.1

75. Deoxyadenosine deaminase (DADA), EC 3.5.4.4
   Deoxyadenosine + H+ + H2O -> Deoxyinosine + Ammonium  (cytosol)
   Genes: WP_027971748.1

76. 5'-nucleotidase (AMP) (NTD7), EC 3.1.3.5
   AMP + H2O -> Adenosine + Phosphate  (cytosol)
   Genes: WP_027972199.1

77. Adenosine deaminase (ADA), EC 3.5.4.4
   Adenosine + H+ + H2O -> Inosine + Ammonium  (cytosol)
   Genes: WP_027971748.1

78. Nucleoside-triphosphatase (GTP) (NTP3), EC 3.6.5.6
   GTP + H2O -> GDP + H+ + Phosphate  (cytosol)
   Genes: WP_027972481.1

79. Nucleoside triphosphate pyrophosphorylase (gtp) (NTPP2), EC 3.6.1.8
   GTP + H2O -> GMP + H+ + Diphosphate  (cytosol)
   Genes: WP_027971046.1 or WP_037622409.1

80. Ribonucleoside-diphosphate reductase (ADP) (RNDR1), EC 1.17.4.1
   ADP + Reduced thioredoxin -> DADP + H2O + Oxidized thioredoxin  (cytosol)
   Genes: WP_027972692.1

81. Ribonucleoside-diphosphate reductase (GDP) (RNDR2), EC 1.17.4.1
   GDP + Reduced thioredoxin -> DGDP + H2O + Oxidized thioredoxin  (cytosol)
   Genes: WP_027972692.1 or (WP_037622536.1 and WP_037622538.1)

82. Deoxyguanylate kinase (dGMP:ATP) (DGK1), EC 2.7.4.8
   ATP + DGMP <-> ADP + DGDP  (cytosol)
   Genes: WP_027972705.1

83. Nucleoside-diphosphate kinase (ATP:dGDP) (NDPK5), EC 2.7.4.6
   ATP + DGDP <-> ADP + DGTP  (cytosol)
   Genes: WP_027972179.1

84. Nucleoside triphosphate pyrophosphorylase (dgtp) (NTPP1), EC 3.6.1.19
   DGTP + H2O -> DGMP + H+ + Diphosphate  (cytosol)
   Genes: WP_027971046.1 or WP_037622409.1

85. 5'-nucleotidase (dGMP) (NTD8), EC 3.1.3.89
   DGMP + H2O -> Deoxyguanosine + Phosphate  (cytosol)
   Genes: WP_027972199.1 or WP_037622432.1

86. Ribonucleoside-diphosphate reductase (UDP) (RNDR4), EC 1.17.4.1
   Reduced thioredoxin + UDP -> DUDP + H2O + Oxidized thioredoxin  (cytosol)
   Genes: WP_027972692.1

87. Ribonucleoside triphosphate reductase  ATP (RNTR1), EC 1.17.4.2
   ATP + Reduced thioredoxin -> DATP + H2O + Oxidized thioredoxin  (cytosol)
   Genes: WP_027970972.1 or WP_027971675.1 or WP_037622821.1

88. Ribonucleoside triphosphate reductase  GTP (RNTR2), EC 1.17.4.2
   GTP + Reduced thioredoxin -> DGTP + H2O + Oxidized thioredoxin  (cytosol)
   Genes: WP_027970972.1 or WP_027971675.1 or WP_037622821.1